Sulfate assimilation in Coprinopsis marcescibilis

Class: Sulfur metabolism. Proteins placed by automatic annotation (unreviewed entries).

Member: sulfate adenylyltransferase (EC 2.7.7.4); adenylyl-sulfate kinase (EC 2.7.1.25). Genes: MET3 (FA15DRAFT_759041, A0A5C3KKV6)
  sulfate + ATP + H(+) = adenosine 5'-phosphosulfate + diphosphate [RHEA:18133]
  adenosine 5'-phosphosulfate + ATP = 3'-phosphoadenylyl sulfate + ADP + H(+) [RHEA:24152]
